# Biosynthesis of various plant secondary metabolites - Aeromonas mytilicola subsp. aquatica
KEGG pathway amyq00999
Organism: Aeromonas mytilicola subsp. aquatica (Prokaryotes > Bacteria > other Gammaproteobacteria > Aeromonas)
Genes are placed on KEGG's reference pathway by orthology. The organism may not use every step.
Only part of this genome's gene assignments is listed here.
Class: Metabolism > Biosynthesis of other secondary metabolites

Reactions
  L-Methionine => S-Adenosyl-L-methionine. Orthophosphate + Diphosphate + S-Adenosyl-L-methionine <=> ATP + L-Methionine + H2O (R00177, EC 2.5.1.6). Catalysed by S-adenosylmethionine synthetase: metK (ACFWHB_15485).
